L-lysine degradation via saccharopine pathway in Sphingomonas oleivorans

Class: Amino-acid degradation. Proteins placed by automatic annotation (unreviewed entries).

Sub-pathway: glutaryl-CoA from L-lysine
Step 6 of 6: dihydrolipoyllysine-residue succinyltransferase (EC 2.3.1.61). Genes: CLG96_10770 (A0A2T5FXL8)
  N(6)-[(R)-dihydrolipoyl]-L-lysyl-[protein] + succinyl-CoA = N(6)-[(R)-S(8)-succinyldihydrolipoyl]-L-lysyl-[protein] + CoA [RHEA:15213]
